# Lipid metabolism > fatty acid biosynthesis > plastidial fatty acid synthase (ptFAS) system > acyl carrier protein (ptACP)

Organism: Durio zibethinus
Source: MapMan bin assignment (PLAZA 5.0)

Genes assigned to this bin (9):
Duzib052G0874, Duzib106G2029, Duzib128G1724, Duzib151G0162, Duzib168G1696, Duzib177G0726, Duzib187G1045, Duzib212G0038, Duzib212G0858

Identifier: 5.1.4.1
Parent bin: Lipid metabolism > fatty acid biosynthesis > plastidial fatty acid synthase (ptFAS) system
